EMBL GEMs Allokutzneria albata DSM 44149: Riboflavin metabolism
Organism: Allokutzneria albata DSM 44149
3 reactions and 3 genes.
The model file names no subsystems; reactions are grouped by the subsystem or pathway that their identifiers have in BiGG, VMH, KEGG or MetaCyc, so a group may be only a fragment of its pathway.

1. ACP1 FMN, EC 3.1.3.2
   FMN + H2O -> Phosphate + Riboflavin  (cytosol)
   Genes: WP_030430636.1

2. GTP cyclohydrolase II
   GTP + 3 H2O -> Formate + 2 H+ + Diphosphate + 2 5 Diamino 6 hydroxy 4 5 phosphoribosylamino pyrimidine  (cytosol)
   Genes: WP_052407399.1

3. Diaminohydroxyphosphoribosylaminopyrimidine deaminase
   H+ + H2O + 2 5 Diamino 6 hydroxy 4 5 phosphoribosylamino pyrimidine -> 5-Amino-6-(5'-phosphoribosylamino)uracil + Ammonium  (cytosol)
   Genes: WP_052407400.1

Genes: WP_030430636.1, WP_052407400.1, WP_052407399.1